# Amino acid metabolism > degradation > lysine > D-2-hydroxyglutarate dehydrogenase

Organism: Solanum lycopersicum
Source: MapMan bin assignment (PLAZA 5.0)

Genes assigned to this bin (1):
- LOC101247582 (D-2-hydroxyglutarate dehydrogenase, mitochondrial)

Identifier: 4.2.4.4
Parent bin: Amino acid metabolism > degradation > lysine
